Coenzyme A biosynthesis in Flavobacterium micromati

Class: Cofactor biosynthesis. Proteins placed by automatic annotation (unreviewed entries).

Sub-pathway: CoA from (R)-pantothenate
Step 1 of 5: pantothenate kinase (EC 2.7.1.33). Genes: coaX (SAMN05444372_111120, A0A1M5NL71)
  (R)-pantothenate + ATP = (R)-4'-phosphopantothenate + ADP + H(+) [RHEA:16373]
Step 3 of 5: phosphopantothenoylcysteine decarboxylase (EC 4.1.1.36); phosphopantothenate--cysteine ligase (CTP) (EC 6.3.2.5). Genes: coaBC (SAMN05444372_103120, A0A1M5HTS8)
  N-[(R)-4-phosphopantothenoyl]-L-cysteine + H(+) = (R)-4'-phosphopantetheine + CO2 [RHEA:16793]
  (R)-4'-phosphopantothenate + L-cysteine + CTP = N-[(R)-4-phosphopantothenoyl]-L-cysteine + CMP + diphosphate + H(+) [RHEA:19397]
Step 4 of 5: pantetheine-phosphate adenylyltransferase (EC 2.7.7.3). Genes: coaD (SAMN05444372_1172, A0A1M5QGV7)
  (R)-4'-phosphopantetheine + ATP + H(+) = 3'-dephospho-CoA + diphosphate [RHEA:19801]
Step 5 of 5: dephospho-CoA kinase (EC 2.7.1.24). Genes: coaE (SAMN05444372_103125, A0A1M5HU43)
  3'-dephospho-CoA + ATP = ADP + CoA + H(+) [RHEA:18245]
